A KEGG organism pathway
Organism: Periweissella cryptocerci (Prokaryotes > Bacteria > Bacilli > Periweissella)
Derived from the reference map by orthology, which does not show that the pathway is active here.
Only part of this genome's gene assignments is listed here.

## Reaction sequence 1
1) 5-Phospho-alpha-D-ribose 1-diphosphate + L-Glutamine => 5-Phosphoribosylamine. 5-Phosphoribosylamine + Diphosphate + L-Glutamate <=> L-Glutamine + 5-Phospho-alpha-D-ribose 1-diphosphate + H2O (R01072, EC 2.4.2.14). Catalysed by amidophosphoribosyltransferase: EQG49_02980.
2) 5-Phosphoribosylamine => 5'-Phosphoribosylglycinamide. ATP + 5-Phosphoribosylamine + Glycine <=> ADP + Orthophosphate + 5'-Phosphoribosylglycinamide (R04144, EC 6.3.4.13). Catalysed by phosphoribosylamine---glycine ligase: purD (EQG49_02960).
3) 5'-Phosphoribosylglycinamide => 5'-Phosphoribosyl-N-formylglycinamide. 10-Formyltetrahydrofolate + 5'-Phosphoribosylglycinamide <=> Tetrahydrofolate + 5'-Phosphoribosyl-N-formylglycinamide (R04325, EC 2.1.2.2). Catalysed by phosphoribosylglycinamide formyltransferase 1: purN (EQG49_02970).
4) 5'-Phosphoribosyl-N-formylglycinamide => 2-(Formamido)-N1-(5'-phosphoribosyl)acetamidine. ATP + 5'-Phosphoribosyl-N-formylglycinamide + L-Glutamine + H2O <=> ADP + Orthophosphate + 2-(Formamido)-N1-(5'-phosphoribosyl)acetamidine + L-Glutamate (R04463, EC 6.3.5.3). Catalysed by phosphoribosylformylglycinamidine synthase subunit PurS: purS (EQG49_02995); phosphoribosylformylglycinamidine synthase subunit PurQ / glutaminase: purQ (EQG49_02990); phosphoribosylformylglycinamidine synthase subunit PurL: purL (EQG49_02985).
5) 2-(Formamido)-N1-(5'-phosphoribosyl)acetamidine => Aminoimidazole ribotide. ATP + 2-(Formamido)-N1-(5'-phosphoribosyl)acetamidine <=> ADP + Orthophosphate + Aminoimidazole ribotide (R04208, EC 6.3.3.1). Catalysed by phosphoribosylformylglycinamidine cyclo-ligase: EQG49_02975.
6) Aminoimidazole ribotide => 5-Carboxyamino-1-(5-phospho-D-ribosyl)imidazole. ATP + Aminoimidazole ribotide + HCO3- <=> ADP + Orthophosphate + 5-Carboxyamino-1-(5-phospho-D-ribosyl)imidazole (R07404, EC 6.3.4.18). Catalysed by 5-(carboxyamino)imidazole ribonucleotide synthase: purK (EQG49_03005), EQG49_04855.
7) 5-Carboxyamino-1-(5-phospho-D-ribosyl)imidazole <=> 1-(5-Phospho-D-ribosyl)-5-amino-4-imidazolecarboxylate (R07405, EC 5.4.99.18). Catalysed by 5-(carboxyamino)imidazole ribonucleotide mutase: purE (EQG49_03010).
8) 1-(5-Phospho-D-ribosyl)-5-amino-4-imidazolecarboxylate <=> 1-(5'-Phosphoribosyl)-5-amino-4-(N-succinocarboxamide)-imidazole. ATP + 1-(5-Phospho-D-ribosyl)-5-amino-4-imidazolecarboxylate + L-Aspartate <=> ADP + Orthophosphate + 1-(5'-Phosphoribosyl)-5-amino-4-(N-succinocarboxamide)-imidazole (R04591, EC 6.3.2.6). Catalysed by phosphoribosylaminoimidazole-succinocarboxamide synthase: EQG49_03000.
9) 1-(5'-Phosphoribosyl)-5-amino-4-(N-succinocarboxamide)-imidazole <=> 1-(5'-Phosphoribosyl)-5-amino-4-imidazolecarboxamide. 1-(5'-Phosphoribosyl)-5-amino-4-(N-succinocarboxamide)-imidazole <=> Fumarate + 1-(5'-Phosphoribosyl)-5-amino-4-imidazolecarboxamide (R04559, EC 4.3.2.2). Catalysed by adenylosuccinate lyase: purB (EQG49_02135).
10) 1-(5'-Phosphoribosyl)-5-amino-4-imidazolecarboxamide => 1-(5'-Phosphoribosyl)-5-formamido-4-imidazolecarboxamide. 10-Formyltetrahydrofolate + 1-(5'-Phosphoribosyl)-5-amino-4-imidazolecarboxamide <=> Tetrahydrofolate + 1-(5'-Phosphoribosyl)-5-formamido-4-imidazolecarboxamide (R04560, EC 2.1.2.3). Catalysed by phosphoribosylaminoimidazolecarboxamide formyltransferase / IMP cyclohydrolase: purH (EQG49_02965).
11) 1-(5'-Phosphoribosyl)-5-formamido-4-imidazolecarboxamide <=> IMP. IMP + H2O <=> 1-(5'-Phosphoribosyl)-5-formamido-4-imidazolecarboxamide (R01127, EC 3.5.4.10). Catalysed by phosphoribosylaminoimidazolecarboxamide formyltransferase / IMP cyclohydrolase: purH.

## Reaction sequence 2
1) IMP => Xanthosine 5'-phosphate. IMP + NAD+ + H2O <=> Xanthosine 5'-phosphate + NADH + H+ (R01130, EC 1.1.1.205). Catalysed by IMP dehydrogenase: EQG49_05645.
2) Xanthosine 5'-phosphate => GMP. ATP + Xanthosine 5'-phosphate + Ammonia <=> AMP + Diphosphate + GMP (R01230, EC 6.3.5.2). Catalysed by GMP synthase (glutamine-hydrolysing): guaA (EQG49_05650). Alternatively: ATP + Xanthosine 5'-phosphate + L-Glutamine + H2O <=> AMP + Diphosphate + GMP + L-Glutamate (R01231, EC 6.3.5.2). Catalysed by GMP synthase (glutamine-hydrolysing): guaA.
3) GMP <=> GDP. ATP + GMP <=> ADP + GDP (R00332, EC 2.7.4.8). Catalysed by guanylate kinase: EQG49_01835, EQG49_08500.
4) GDP <=> GTP. ATP + GDP <=> ADP + GTP (R00330, EC 2.7.4.6). Catalysed by nucleoside-diphosphate kinase: EQG49_01075.

## Reaction sequence 3
1) IMP => N6-(1,2-Dicarboxyethyl)-AMP. GTP + IMP + L-Aspartate <=> GDP + Orthophosphate + N6-(1,2-Dicarboxyethyl)-AMP (R01135, EC 6.3.4.4). Catalysed by adenylosuccinate synthase: EQG49_02140.
2) N6-(1,2-Dicarboxyethyl)-AMP => AMP. N6-(1,2-Dicarboxyethyl)-AMP <=> Fumarate + AMP (R01083, EC 4.3.2.2). Catalysed by adenylosuccinate lyase: purB.
3) AMP <=> ADP. ATP + AMP <=> 2 ADP (R00127, EC 2.7.4.3). Catalysed by adenylate kinase: EQG49_05810.
4) ADP <=> ATP. ATP + NDP <=> ADP + Nucleoside triphosphate (R00331, EC 2.7.4.6). Catalysed by nucleoside-diphosphate kinase: EQG49_01075.

## Reaction sequence 4
1) ADP => dADP. dADP + Thioredoxin disulfide + H2O <=> Thioredoxin + ADP (R02017, EC 1.17.4.1). Catalysed by ribonucleoside-diphosphate reductase alpha chain: nrdE (EQG49_04690); ribonucleoside-diphosphate reductase beta chain: nrdF (EQG49_04695).
2) dADP <=> dATP. ATP + dADP <=> ADP + dATP (R01137, EC 2.7.4.6). Catalysed by nucleoside-diphosphate kinase: EQG49_01075.
3) New starting compound: GDP => dGDP. dGDP + Thioredoxin disulfide + H2O <=> GDP + Thioredoxin (R02019, EC 1.17.4.1). Catalysed by ribonucleoside-diphosphate reductase alpha chain: nrdE; ribonucleoside-diphosphate reductase beta chain: nrdF.
4) dGDP <=> dGTP. ATP + dGDP <=> ADP + dGTP (R01857, EC 2.7.4.6). Catalysed by nucleoside-diphosphate kinase: EQG49_01075.
5) New starting compound: CDP => dCDP. dCDP + Thioredoxin disulfide + H2O <=> Thioredoxin + CDP (R02024, EC 1.17.4.1). Catalysed by ribonucleoside-diphosphate reductase alpha chain: nrdE; ribonucleoside-diphosphate reductase beta chain: nrdF.
6) dCDP => dCTP. ATP + dCDP <=> ADP + dCTP (R02326, EC 2.7.4.6). Catalysed by nucleoside-diphosphate kinase: EQG49_01075.
7) New starting compound: UDP => dUDP. dUDP + Thioredoxin disulfide + H2O <=> Thioredoxin + UDP (R02018, EC 1.17.4.1). Catalysed by ribonucleoside-diphosphate reductase alpha chain: nrdE; ribonucleoside-diphosphate reductase beta chain: nrdF.
8) dUDP => dUTP. ATP + dUDP <=> ADP + dUTP (R02331, EC 2.7.4.6). Catalysed by nucleoside-diphosphate kinase: EQG49_01075.

## Further reactions
* IMP => Inosine. IMP + H2O <=> Inosine + Orthophosphate (R01126, EC 3.1.3.5). Catalysed by 5'-nucleotidase: EQG49_06470, EQG49_11910.
* AMP => Adenosine. AMP + H2O <=> Adenosine + Orthophosphate (R00183, EC 3.1.3.5). Catalysed by 5'-nucleotidase: EQG49_06470, EQG49_11910.
* GMP => Guanosine. GMP + H2O <=> Guanosine + Orthophosphate (R01227, EC 3.1.3.5). Catalysed by 5'-nucleotidase: EQG49_06470, EQG49_11910.
* D-Ribose 5-phosphate => 5-Phospho-alpha-D-ribose 1-diphosphate. ATP + D-Ribose 5-phosphate <=> AMP + 5-Phospho-alpha-D-ribose 1-diphosphate (R01049, EC 2.7.6.1). Catalysed by ribose-phosphate pyrophosphokinase: EQG49_02000, EQG49_08015.
* 1-(5'-Phosphoribosyl)-5-amino-4-imidazolecarboxamide <=> 5-Amino-4-imidazolecarboxyamide. 1-(5'-Phosphoribosyl)-5-amino-4-imidazolecarboxamide + Diphosphate <=> 5-Amino-4-imidazolecarboxyamide + 5-Phospho-alpha-D-ribose 1-diphosphate (R04378, EC 2.4.2.7). Catalysed by adenine phosphoribosyltransferase: EQG49_02615.
* Adenine => Hypoxanthine. Adenine + H2O <=> Hypoxanthine + Ammonia (R01244, EC 3.5.4.2). Catalysed by adenine deaminase: ade (EQG49_08295).
* Hypoxanthine => IMP. IMP + Diphosphate <=> Hypoxanthine + 5-Phospho-alpha-D-ribose 1-diphosphate (R01132, EC 2.4.2.8). Catalysed by hypoxanthine phosphoribosyltransferase: EQG49_02130, hpt (EQG49_05045).
* dAMP <=> dADP. ATP + dAMP <=> ADP + dADP (R01547, EC 2.7.4.3). Catalysed by adenylate kinase: EQG49_05810.
* dAMP <=> Deoxyadenosine. dAMP + H2O <=> Deoxyadenosine + Orthophosphate (R02088, EC 3.1.3.5). Catalysed by 5'-nucleotidase: EQG49_06470, EQG49_11910.
* AMP <=> Adenine. AMP + Diphosphate <=> Adenine + 5-Phospho-alpha-D-ribose 1-diphosphate (R00190, EC 2.4.2.7). Catalysed by adenine phosphoribosyltransferase: EQG49_02615.
* Xanthine => Xanthosine 5'-phosphate. Xanthosine 5'-phosphate + Diphosphate <=> Xanthine + 5-Phospho-alpha-D-ribose 1-diphosphate (R02142, EC 2.4.2.22, 2.4.2.8). Catalysed by hypoxanthine phosphoribosyltransferase: EQG49_02130, hpt; xanthine phosphoribosyltransferase: EQG49_05440.
* Xanthosine 5'-phosphate => Xanthosine. Xanthosine 5'-phosphate + H2O <=> Xanthosine + Orthophosphate (R02719, EC 3.1.3.5). Catalysed by 5'-nucleotidase: EQG49_06470, EQG49_11910.
* Carbamoyl phosphate => HCO3- + Ammonia. ATP + Ammonia + HCO3- <=> ADP + Carbamoyl phosphate + H2O (R00150, EC 2.7.2.2). Catalysed by carbamate kinase: arcC (EQG49_09170).
* ATP => dATP. dATP + Thioredoxin disulfide + H2O <=> ATP + Thioredoxin (R02014, EC 1.17.4.2). Catalysed by ribonucleoside-triphosphate reductase (thioredoxin): nrdJ (EQG49_03440).
* GMP => IMP. IMP + Ammonia + NADP+ <=> GMP + NADPH + H+ (R01134, EC 1.7.1.7). Catalysed by GMP reductase: EQG49_11995.
* Guanine => GMP. GMP + Diphosphate <=> Guanine + 5-Phospho-alpha-D-ribose 1-diphosphate (R01229, EC 2.4.2.22, 2.4.2.8). Catalysed by hypoxanthine phosphoribosyltransferase: EQG49_02130, hpt; xanthine phosphoribosyltransferase: EQG49_05440.
* dGTP => dGMP. dGTP + H2O <=> dGMP + Diphosphate (R01855, EC 3.6.1.-). Catalysed by XTP/dITP diphosphohydrolase: EQG49_01575, EQG49_12510.
* dGMP <=> Deoxyguanosine. dGMP + H2O <=> Deoxyguanosine + Orthophosphate (R01968, EC 3.1.3.5). Catalysed by 5'-nucleotidase: EQG49_06470, EQG49_11910.
* dGMP <=> dGDP. ATP + dGMP <=> ADP + dGDP (R02090, EC 2.7.4.8). Catalysed by guanylate kinase: EQG49_01835, EQG49_08500.
* N6-Succino-2-amino-2'-deoxyadenylate => dZMP. N6-Succino-2-amino-2'-deoxyadenylate <=> dZMP + Fumarate (R12851, EC 4.3.2.2). Catalysed by adenylosuccinate lyase: purB.
* dZMP => dZDP. dZMP + ATP <=> dZDP + ADP (R12852, EC 2.7.4.8). Catalysed by guanylate kinase: EQG49_01835, EQG49_08500.
* dZDP => dZTP. dZDP + ATP <=> dZTP + ADP (R12853, EC 2.7.4.6). Catalysed by nucleoside-diphosphate kinase: EQG49_01075.
* GTP => Guanosine 3'-diphosphate 5'-triphosphate. ATP + GTP <=> AMP + Guanosine 3'-diphosphate 5'-triphosphate (R00429, EC 2.7.6.5). Catalysed by GTP diphosphokinase / guanosine-3',5'-bis(diphosphate) 3'-diphosphatase: EQG49_10710; GTP pyrophosphokinase: EQG49_01915.
* Guanosine 3'-diphosphate 5'-triphosphate <=> Guanosine 3',5'-bis(diphosphate). Guanosine 3'-diphosphate 5'-triphosphate + H2O <=> Guanosine 3',5'-bis(diphosphate) + Orthophosphate (R03409, EC 3.6.1.11, 3.6.1.40). Catalysed by exopolyphosphatase / guanosine-5'-triphosphate,3'-diphosphate pyrophosphatase: EQG49_06440, EQG49_13005, EQG49_13015.
* Guanosine 3',5'-bis(diphosphate) <=> GDP. Guanosine 3',5'-bis(diphosphate) + H2O <=> GDP + Diphosphate (R00336, EC 3.1.7.2). Catalysed by GTP diphosphokinase / guanosine-3',5'-bis(diphosphate) 3'-diphosphatase: EQG49_10710.
* GTP => dGTP. dGTP + Thioredoxin disulfide + H2O <=> GTP + Thioredoxin (R02020, EC 1.17.4.2). Catalysed by ribonucleoside-triphosphate reductase (thioredoxin): nrdJ.
* IDP <=> ITP. ATP + IDP <=> ADP + ITP (R00722, EC 2.7.4.6). Catalysed by nucleoside-diphosphate kinase: EQG49_01075.
* ITP => IMP. ITP + H2O <=> IMP + Diphosphate (R00720, EC 3.6.1.66). Catalysed by XTP/dITP diphosphohydrolase: EQG49_01575, EQG49_12510.
* ADP-ribose => D-Ribose 5-phosphate. ADP-ribose + H2O <=> AMP + D-Ribose 5-phosphate (R01054, EC 3.6.1.13, 3.6.1.-). Catalysed by ADP-ribose diphosphatase: EQG49_00735.
* alpha-D-Ribose 1-phosphate <=> D-Ribose 5-phosphate (R01057, EC 5.4.2.2). Catalysed by phosphoglucomutase: EQG49_05135.
* XTP => Xanthosine 5'-phosphate. XTP + H2O <=> Xanthosine 5'-phosphate + Diphosphate (R02720, EC 3.6.1.66). Catalysed by XTP/dITP diphosphohydrolase: EQG49_01575, EQG49_12510.
* dIDP <=> dITP. ATP + dIDP <=> ADP + dITP (R03530, EC 2.7.4.6). Catalysed by nucleoside-diphosphate kinase: EQG49_01075.
* dITP => 2'-Deoxyinosine 5'-phosphate. dITP + H2O <=> 2'-Deoxyinosine 5'-phosphate + Diphosphate (R03531, EC 3.6.1.66). Catalysed by XTP/dITP diphosphohydrolase: EQG49_01575, EQG49_12510.
* 2',3'-Cyclic AMP => 3'-AMP. 2',3'-Cyclic AMP + H2O <=> 3'-AMP (R03537, EC 3.1.4.16). Catalysed by 2',3'-cyclic-nucleotide 2'-phosphodiesterase / 3'-nucleotidase: EQG49_04555.
* 3'-AMP => Adenosine. 3'-AMP + H2O <=> Adenosine + Orthophosphate (R01562, EC 3.1.3.6). Catalysed by 2',3'-cyclic-nucleotide 2'-phosphodiesterase / 3'-nucleotidase: EQG49_04555.
* 2',3'-Cyclic GMP => Guanosine 3'-phosphate. 2',3'-Cyclic GMP + H2O <=> Guanosine 3'-phosphate (R05135, EC 3.1.4.16). Catalysed by 2',3'-cyclic-nucleotide 2'-phosphodiesterase / 3'-nucleotidase: EQG49_04555.
* Guanosine 3'-phosphate => Guanosine. Guanosine 3'-phosphate + H2O <=> Guanosine + Orthophosphate (R02148, EC 3.1.3.6). Catalysed by 2',3'-cyclic-nucleotide 2'-phosphodiesterase / 3'-nucleotidase: EQG49_04555.

The pathway described above: Purine metabolism - Periweissella cryptocerci
KEGG pathway wei00230
Class: Metabolism > Nucleotide metabolism

## Modules complete in this genome
* De novo purine biosynthesis, PRPP + glutamine => IMP (M00048)
* Adenine ribonucleotide biosynthesis, IMP => ADP,ATP (M00049)
* Guanine ribonucleotide biosynthesis, IMP => GDP,GTP (M00050)
* Deoxyribonucleotide biosynthesis, ADP/GDP/CDP/UDP => dATP/dGTP/dCTP/dUTP (M00053)
* PRPP biosynthesis, ribose-5P => PRPP (M00005)
